A KEGG organism pathway
Organism: Platalea leucorodia (Eurasian spoonbill) (Eukaryotes > Animals > Birds > Pelecaniformes)
Projected from a reference pathway through KEGG orthologs, so not all of it need apply to this organism.
Only part of this genome's gene assignments is listed here.

Interactions and regulation (reference wiring, genes placed by orthology)
* COL2A1 group (COL2A1, COL6A1, COL6A2, COL6A3, COL9A3, COL9A2) activates the complex of ITGB1 + ITGA1.
* LAMC1 group (LAMC1, LAMB1, LAMA4, LAMB2, LAMB3, LAMB4, LAMC2, LAMC3, LOC309594835) activates the complex of ITGB1 + ITGA1.
* COL2A1 group activates the complex of ITGA2 + ITGB1.
* LAMC1 group activates the complex of ITGA2 + ITGB1.
* FN1 activates the complex of ITGA8 + ITGB1.
* VTN activates the complex of ITGA8 + ITGB1.
* TNN/TNR/TNC activates the complex of ITGA8 + ITGB1.
* The complex of NPNT + FREM1/FREM2 + FRAS1 activates the complex of ITGA8 + ITGB1.
* VTN activates the complex of ITGAV + ITGB3.
* FN1 activates the complex of ITGAV + ITGB3.
* SPP1 activates the complex of ITGAV + ITGB3.
* IBSP activates the complex of ITGAV + ITGB3.
* COL2A1 group activates SDC1/SDC4.
* FN1 activates SDC1/SDC4.
* CHAD activates the complex of ITGA2 + ITGB1.
* LAMC1 group activates the complex of ITGA3 + ITGB1.
* RELN activates the complex of ITGA3 + ITGB1.
* THBS1 activates the complex of ITGA3 + ITGB1.
* COL2A1 group activates the complex of ITGA3 + ITGB1.
* TNN/TNR/TNC activates the complex of ITGA9 + ITGB1.
* SPP1 activates the complex of ITGA9 + ITGB1.
* COL2A1 group activates the complex of ITGA9 + ITGB1.
* LAMC1 group activates the complex of ITGA9 + ITGB1.
* TNN/TNR/TNC activates the complex of ITGAV + ITGB3.
* THBS1 activates the complex of ITGAV + ITGB3.
* VTN activates the complex of ITGA2B + ITGB3.
* FN1 activates the complex of ITGA2B + ITGB3.
* THBS1 activates the complex of ITGA2B + ITGB3.
* THBS1 activates SDC1/SDC4.
* TNN/TNR/TNC activates SDC1/SDC4.
* LAMC1 group activates SV2B group (SV2B, SV2A, SV2C, LOC309601996).
* FN1 activates the complex of ITGA3 + ITGB1.
* FN1 activates the complex of ITGA4 + ITGB1.
* SPP1 activates the complex of ITGA4 + ITGB1.
* COL2A1 group activates the complex of ITGA10 + ITGB1.
* COL2A1 group activates the complex of ITGA11 + ITGB1.
* FN1 activates the complex of ITGAV + ITGB1.
* VTN activates the complex of ITGAV + ITGB5.
* IBSP activates the complex of ITGAV + ITGB5.
* SPP1 activates the complex of ITGAV + ITGB5.
* FN1 activates the complex of ITGB6 + ITGAV.
* THBS1 activates CD36.
* FN1 activates ITGB1.
* LAMC1 group activates the complex of ITGA6 + ITGB1.
* SPP1 activates the complex of ITGAV + ITGB1.
* VTN activates the complex of ITGAV + ITGB1.
* TNN/TNR/TNC activates the complex of ITGB6 + ITGAV.
* COL2A1 group activates the complex of ITGB8 + ITGAV.
* FN1 activates the complex of ITGB8 + ITGAV.
* LAMC1 group activates the complex of ITGB8 + ITGAV.
* LAMC1 group activates the complex of ITGA7 + ITGB1.
* FN1 activates ITGA4.
* VTN activates the complex of ITGB8 + ITGAV.
* LAMC1 group activates the complex of ITGB4 + ITGA6.
* HMMR is linked to Hyaluronic acid via Hyaluronic acid.

Genes
* LAMC1 (309591571): laminin, gamma 1 [K05635]
* LAMB1 (309589077): laminin, beta 1 [K05636]
* FN1 (309591299): fibronectin 1 [K05717]
* ITGB1 (309594922): integrin beta 1 [K05719]
* COL6A1 (309590584): collagen type VI alpha [K06238]
* COL6A2 (309590670): collagen type VI alpha [K06238]
* COL6A3 (309591263): collagen type VI alpha [K06238]
* LAMA4 (309587306): laminin, alpha 4 [K06241]
* LAMB2 (309594752): laminin, beta 2 [K06243]
* LOC309594835 (309594835): laminin, beta 2 [K06243]
* LAMB3 (309598950): laminin, beta 3 [K06244]
* LAMB4 (309589088): laminin, beta 4 [K06245]
* LAMC2 (309590391): laminin, gamma 2 [K06246]
* LAMC3 (309597854): laminin, gamma 3 [K06247]
* CHAD (309597241): chondroadherin [K06248]
* RELN (309590096): reelin [K06249; EC 3.4.21.-]
* SPP1 (309591907): secreted phosphoprotein 1 [K06250]
* VTN (309598280): vitronectin [K06251]
* TNN (309591104): tenascin [K06252]
* TNR (309591203): tenascin [K06252]
* TNC (309597674): tenascin [K06252]
* IBSP (309592194): integrin binding sialoprotein [K06253]
* HSPG2 (309598289): basement membrane-specific heparan sulfate proteoglycan core protein [K06255]
* SDC1 (309587748): syndecan 1 [K06257]
* SV2B (309594986): MFS transporter, VNT family, synaptic vesicle glycoprotein 2 [K06258]
* SV2A (309600768): MFS transporter, VNT family, synaptic vesicle glycoprotein 2 [K06258]
* LOC309601996 (309601996): MFS transporter, VNT family, synaptic vesicle glycoprotein 2 [K06258]
* SV2C (309602475): MFS transporter, VNT family, synaptic vesicle glycoprotein 2 [K06258]
* CD36 (309589480): CD36 antigen [K06259]
* GP1BB (309596548): platelet glycoprotein Ib beta chain [K06262]
* GP9 (309595473): platelet glycoprotein IX [K06263]
* HMMR (309596048): hyaluronan-mediated motility receptor [K06267]
* ITGA2B (309599970): integrin alpha 2B [K06476]
* ITGA1 (309603025): integrin alpha 1 [K06480]
* ITGA2 (309602947): integrin alpha 2 [K06481]
* ITGA3 (309599907): integrin alpha 3 [K06482]
* ITGA4 (309591051): integrin alpha 4 [K06483]
* ITGA6 (309591458): integrin alpha 6 [K06485]
* ITGAV (309591157): integrin alpha V [K06487]
* ITGB3 (309599943): integrin beta 3 [K06493]
* ITGB4 (309597433): integrin beta 4 [K06525]
* ITGA7 (309600334): integrin alpha 7 [K06583]
* ITGA8 (309587931): integrin alpha 8 [K06584]
* ITGA9 (309597657): integrin alpha 9 [K06585]
* ITGA10 (309600616): integrin alpha 10 [K06586]
* ITGA11 (309595155): integrin alpha 11 [K06587]
* ITGB5 (309591729): integrin beta 5 [K06588]
* ITGB6 (309591730): integrin beta 6 [K06589]
* ITGB8 (309589075): integrin beta 8 [K06591]
* NPNT (309592748): nephronectin [K06824]
* COL9A3 (309596953): collagen type IX alpha [K08131]
* COL9A2 (309598855): collagen type IX alpha [K08131]
* SDC4 (309597019): syndecan 4 [K16338]
* THBS1 (309593497): thrombospondin 1 [K16857]
* COL2A1 (309600175): collagen type II alpha [K19719]
* FRAS1 (309592008): extracelluar matrix protein FRAS1 [K23379]
* FREM1 (309603088): FRAS1-related extracelluar matrix protein 1/2 [K23380]
* FREM2 (309603509): FRAS1-related extracelluar matrix protein 1/2 [K23380]

Name of this pathway: ECM-receptor interaction - Platalea leucorodia (Eurasian spoonbill)
KEGG pathway plec04512
Class: Environmental Information Processing > Signaling molecules and interaction

The extracellular matrix (ECM) consists of a complex mixture of structural and functional macromolecules and serves an important role in tissue and organ morphogenesis and in the maintenance of cell and tissue structure and function. Specific interactions between cells and the ECM are mediated by transmembrane molecules, mainly integrins and perhaps also proteoglycans, CD36, or other cell-surface-associated components. These interactions lead to a direct or indirect control of cellular activities such as adhesion, migration, differentiation, proliferation, and apoptosis. In addition, integrins function as mechanoreceptors and provide a force-transmitting physical link between the ECM and the cytoskeleton. Integrins are a family of glycosylated, heterodimeric transmembrane adhesion receptors that consist of noncovalently bound alpha- and beta-subunits.
